Tricarboxylic acid cycle in Thermotoga maritima MSB8

Class: Carbohydrate metabolism. Proteins placed by automatic annotation (unreviewed entries).

Sub-pathway: isocitrate from oxaloacetate
Step 1 of 2: citrate synthase (unknown stereospecificity) (EC 2.3.3.16); citrate (Si)-synthase (EC 2.3.3.1). Genes: TM_0290 (Q9WYC6)
  oxaloacetate + acetyl-CoA + H2O = citrate + CoA + H(+) [RHEA:16845]
